L-threonine biosynthesis in Paraburkholderia lycopersici

Class: Amino-acid biosynthesis. Proteins placed by automatic annotation (unreviewed entries).

Sub-pathway: L-threonine from L-aspartate
Step 1 of 5: aspartate kinase (EC 2.7.2.4). Genes: SAMN05421548_103151 (A0A1G6HV04)
  L-aspartate + ATP = 4-phospho-L-aspartate + ADP [RHEA:23776]
Step 2 of 5: aspartate-semialdehyde dehydrogenase (EC 1.2.1.11). Genes: asd (SAMN05421548_12315, A0A1G6WHB1)
  L-aspartate 4-semialdehyde + phosphate + NADP(+) = 4-phospho-L-aspartate + NADPH + H(+) [RHEA:24284]
Step 4 of 5: homoserine kinase (EC 2.7.1.39). Genes: thrB (SAMN05421548_12356, A0A1G6WLI8)
  L-homoserine + ATP = O-phospho-L-homoserine + ADP + H(+) [RHEA:13985]
Step 5 of 5: threonine synthase (EC 4.2.3.1). Genes: SAMN05421548_10644 (A0A1G6KZ60)
  O-phospho-L-homoserine + H2O = L-threonine + phosphate [RHEA:10840]

Not placed at a step:
Other members. Genes: SAMN05421548_10645 (A0A1G6KZL3)
